# Protein translocation > nucleus > nucleocytoplasmic transport > cargo receptor activities > import karyopherin (KA120)

Organism: Helianthus annuus
Source: MapMan bin assignment (PLAZA 5.0)

Genes assigned to this bin (1):
- HanXRQChr12g0383171

Identifier: 23.5.1.2.7
Parent bin: Protein translocation > nucleus > nucleocytoplasmic transport > cargo receptor activities
